IMP biosynthesis via salvage pathway in Thermanaerosceptrum fracticalcis

Class: Purine metabolism. Proteins placed by automatic annotation (unreviewed entries).

Sub-pathway: IMP from hypoxanthine
Step 1 of 1: hypoxanthine phosphoribosyltransferase (EC 2.4.2.8). Genes: hpt (BR63_09550, A0A7G6E379)
  GMP + diphosphate = guanine + 5-phospho-alpha-D-ribose 1-diphosphate [RHEA:25424]
  IMP + diphosphate = hypoxanthine + 5-phospho-alpha-D-ribose 1-diphosphate [RHEA:17973]
